# B cell receptor signaling pathway - Pteronotus mesoamericanus (Parnell's mustached bat)
KEGG pathway ppam04662
Organism: Pteronotus mesoamericanus (Parnell's mustached bat) (Eukaryotes > Animals > Mammals > Chiroptera)
Genes are placed on KEGG's reference pathway by orthology. The organism may not use every step.
Class: Organismal Systems > Immune system

B cells are an important component of adaptive immunity. They produce and secrete millions of different antibody molecules, each of which recognizes a different (foreign) antigen. The B cell receptor (BCR) is an integral membrane protein complex that is composed of two immunoglobulin (Ig) heavy chains, two Ig light chains and two heterodimers of Ig-alpha and Ig-beta. After BCR ligation by antigen, three main protein tyrosine kinases (PTKs) -the SRC-family kinase LYN, SYK and the TEC-family kinase BTK- are activated. Phosphatidylinositol 3-kinase (PI3K) and phospholipase C-gamma 2 (PLC-gamma 2) are important downstream effectors of BCR signalling. This signalling ultimately results in the expression of immediate early genes that further activate the expression of other genes involved in B cell proliferation, differentiation and Ig production as well as other processes.

## Interactions and regulation (reference wiring, genes placed by orthology)
  Key: -> activation, -| inhibition, => induced expression, =| repressed expression, --- binding, -+- dissociation, ..> indirect effect, -/- lost interaction, ... state change.
  129064951 [IGH] -> LYN
  LYN phosphorylates CD79A, CD79B, BTK, SYK and CD19
  LYN -> DAPP1 (phosphorylation)
  LYN -> BANK1
  SYK phosphorylates BLNK and PLCG2
  SYK -> PIK3AP1 (phosphorylation)
  BLNK --- BTK; GRB2
  BTK phosphorylates PLCG2
  PLCG2 --- BLNK
  PLCG2 is linked to RASGRP3 and PRKCB via Diacylglycerol
  PLCG2 -> D-myo-Inositol 1,4,5-trisphosphate
  PRKCB -> CARD11 (phosphorylation)
  RASGRP3 -> HRAS/KRAS/NRAS
  HRAS/KRAS/NRAS ..> FOS/JUN
  HRAS/KRAS/NRAS -> RAF1
  RAF1 -> MAP2K1/MAP2K2 (phosphorylation)
  MAP2K1/MAP2K2 -> MAPK3/MAPK1 (phosphorylation)
  MAPK3/MAPK1 -> FOS/JUN (phosphorylation)
  GRB2 --- SOS1/129064134 [SOS]
  SOS1/129064134 [SOS] -> RASGRP3
  PIK3AP1 --- PIK3CD group (PIK3CD, PIK3CA, PIK3CB, PIK3R3, PIK3R1, PIK3R2)
  PIK3CD group is linked to AKT1/AKT3/AKT2 via Phosphatidylinositol-3,4,5-trisphosphate
  AKT1/AKT3/AKT2 -| GSK3B (phosphorylation)
  AKT1/AKT3/AKT2 phosphorylates the complex of IKBKB + IKBKG + CHUK
  DAPP1 -> RAC1 group (RAC1, RAC2, RAC3, 129078413 [RAC1])
  BANK1 --- PLCG2
  CD19 -> PIK3CD group; VAV1/VAV3/VAV2
  PTPN6 --- 129082463 [LILR] group (129082463 [LILR], 129082464 [LILR], 129082471 [LILR], 129082476 [LILR], 129082483 [LILR]); CD22; CD72
  PTPN6 -| BTK; SYK (dephosphorylation)
  BLK --- BANK1
  BLK -> PLCG2 (phosphorylation)
  VAV1/VAV3/VAV2 --- BLNK
  VAV1/VAV3/VAV2 -> RAC1 group
  Calcium cation -> PPP3CB group (PPP3CB, PPP3CC, PPP3CA, PPP3R2, PPP3R1)
  PPP3CB group dephosphorylates NFATC2/NFATC1/NFATC3
  INPP5D/INPPL1 --- 129082081 [FCGR2B]
  INPP5D/INPPL1 -| Phosphatidylinositol-3,4,5-trisphosphate (dephosphorylation)
  the complex of MALT1 + BCL10 + CARD11 -> IKBKG (ubiquitination)
  IKBKB phosphorylates NFKBIB/NFKBIA/NFKBIE
  NFKBIB/NFKBIA/NFKBIE -+- NFKB1/RELA

## Genes
  PIK3CD (129075675): phosphatidylinositol 4,5-bisphosphate 3-kinase catalytic subunit delta isoform isoform X1 [K00922; EC 2.7.1.153]
  PIK3CA (129076577): phosphatidylinositol 4,5-bisphosphate 3-kinase catalytic subunit alpha isoform [K00922; EC 2.7.1.153]
  PIK3CB (129088291): phosphatidylinositol 4,5-bisphosphate 3-kinase catalytic subunit beta isoform [K00922; EC 2.7.1.153]
  NFKB1 (129085322): nuclear factor NF-kappa-B p105 subunit isoform X1 [K02580]
  NFKBIB (129076653): NF-kappa-B inhibitor beta isoform X1 [K02581]
  PIK3R3 (129069407): phosphatidylinositol 3-kinase regulatory subunit gamma isoform X1 [K02649]
  PIK3R1 (129074590): phosphatidylinositol 3-kinase regulatory subunit alpha isoform X1 [K02649]
  PIK3R2 (129074969): phosphatidylinositol 3-kinase regulatory subunit beta [K02649]
  HRAS (129073113): GTPase HRas isoform X1 [K02833]
  GSK3B (129069640): glycogen synthase kinase-3 beta isoform X1 [K03083; EC 2.7.11.26]
  INPP5D (129068532): phosphatidylinositol 3,4,5-trisphosphate 5-phosphatase 1 [K03084; EC 3.1.3.86]
  129064134: son of sevenless [K03099]
  SOS1 (129066034): son of sevenless homolog 1 isoform X1 [K03099]
  129062055: complement receptor type 2 [K04012]
  CR2 (129062464): LOW QUALITY PROTEIN: complement receptor type 2 [K04012]
  PPP3CB (129069877): serine/threonine-protein phosphatase 2B catalytic subunit beta isoform isoform X1 [K04348; EC 3.1.3.16]
  PPP3CC (129075010): serine/threonine-protein phosphatase 2B catalytic subunit gamma isoform isoform X1 [K04348; EC 3.1.3.16]
  PPP3CA (129085325): protein phosphatase 3 catalytic subunit alpha isoform X1 [K04348; EC 3.1.3.16]
  GRB2 (129086587): growth factor receptor-bound protein 2 [K04364]
  RAF1 (129088423): RAF proto-oncogene serine/threonine-protein kinase isoform X1 [K04366; EC 2.7.11.1]
  MAP2K1 (129064157): dual specificity mitogen-activated protein kinase kinase 1 [K04368; EC 2.7.12.2]
  MAP2K2 (129078155): dual specificity mitogen-activated protein kinase kinase 2 [K04369; EC 2.7.12.2]
  MAPK3 (129078069): mitogen-activated protein kinase 3 [K04371; EC 2.7.11.24]
  MAPK1 (129086248): mitogen-activated protein kinase 1 [K04371; EC 2.7.11.24]
  FOS (129065732): protein c-Fos [K04379]
  RAC1 (129068140): ras-related C3 botulinum toxin substrate 1 isoform X1 [K04392]
  129078413: ras-related C3 botulinum toxin substrate 1-like [K04392]
  NFATC1 (129078786): nuclear factor of activated T-cells, cytoplasmic 1 isoform X1 [K04446]
  JUN (129070771): transcription factor Jun [K04448]
  AKT1 (129066231): RAC-alpha serine/threonine-protein kinase [K04456; EC 2.7.11.1]
  AKT3 (129073033): RAC-gamma serine/threonine-protein kinase [K04456; EC 2.7.11.1]
  AKT2 (129076641): RAC-beta serine/threonine-protein kinase [K04456; EC 2.7.11.1]
  CHUK (129077110): inhibitor of nuclear factor kappa-B kinase subunit alpha isoform X1 [K04467; EC 2.7.11.10]
  NFKBIA (129082066): NF-kappa-B inhibitor alpha [K04734]
  RELA (129068571): transcription factor p65 [K04735]
  PTPN6 (129085050): tyrosine-protein phosphatase non-receptor type 6 isoform X1 [K05697; EC 3.1.3.48]
  VAV1 (129061383): proto-oncogene vav isoform X1 [K05730]
  VAV3 (129063824): guanine nucleotide exchange factor VAV3 [K05730]
  VAV2 (129079163): guanine nucleotide exchange factor VAV2 isoform X1 [K05730]
  LYN (129077477): tyrosine-protein kinase Lyn isoform X1 [K05854; EC 2.7.10.2]
  SYK (129082351): tyrosine-protein kinase SYK isoform X1 [K05855; EC 2.7.10.2]
  PLCG2 (129075160): 1-phosphatidylinositol 4,5-bisphosphate phosphodiesterase gamma-2 [K05859; EC 3.1.4.11]
  NFKBIE (129067054): NF-kappa-B inhibitor epsilon [K05872]
  PPP3R2 (129079661): calcineurin subunit B type 2 [K06268]
  PPP3R1 (129081330): calcineurin subunit B type 1 [K06268]
  CD19 (129078086): LOW QUALITY PROTEIN: B-lymphocyte antigen CD19 [K06465]
  CD22 (129083082): CD22 antigen [K06467]
  CD72 (129079436): CD72 antigen [K06504]
  CD79A (129075413): CD79A antigen [K06506]
  CD79B (129070115): CD79B antigen [K06507]
  CD81 (129068497): CD81 antigen [K06508]
  129082463: leukocyte immunoglobulin-like receptor subfamily A member 5 [K06512]
  129082464: leukocyte immunoglobulin-like receptor subfamily A member 5 [K06512]
  129082471: LOW QUALITY PROTEIN: leukocyte immunoglobulin-like receptor subfamily A member 6 [K06512]
  129082476: LOW QUALITY PROTEIN: leukocyte immunoglobulin-like receptor subfamily B member 3 [K06512]
  129082483: leukocyte immunoglobulin-like receptor subfamily A member 6 [K06512]
  129064951: immunoglobulin heavy chain [K06856]
  IKBKB (129064790): inhibitor of nuclear factor kappa-B kinase subunit beta isoform X1 [K07209; EC 2.7.11.10]
  IKBKG (129074378): NF-kappa-B essential modulator [K07210]
  CARD11 (129088295): caspase recruitment domain-containing protein 11 [K07367]
  BCL10 (129065649): B-cell lymphoma/leukemia 10 isoform X1 [K07368]
  MALT1 (129078748): mucosa-associated lymphoid tissue lymphoma translocation protein 1 [K07369; EC 3.4.22.-]
  BTK (129069600): tyrosine-protein kinase BTK [K07370; EC 2.7.10.2]
  BLNK (129077072): B-cell linker protein [K07371]
  KRAS (129084969): GTPase KRas isoform X1 [K07827]
  NRAS (129063946): GTPase NRas [K07828]
  RAC2 (129071250): ras-related C3 botulinum toxin substrate 2 [K07860]
  RAC3 (129086649): ras-related C3 botulinum toxin substrate 3 isoform X1 [K07861]
  BLK (129072449): B lymphoid tyrosine kinase [K08890; EC 2.7.10.2]
  DAPP1 (129085331): dual adapter for phosphotyrosine and 3-phosphotyrosine and 3-phosphoinositide [K12229]
  PIK3AP1 (129077075): phosphoinositide 3-kinase adapter protein 1 [K12230]
  RASGRP3 (129066346): ras guanyl-releasing protein 3 isoform X1 [K12362]
  129082081: low affinity immunoglobulin gamma Fc receptor II-b [K12560]
  INPPL1 (129072720): phosphatidylinositol 3,4,5-trisphosphate 5-phosphatase 2 [K15909; EC 3.1.3.86]
  NFATC2 (129070613): nuclear factor of activated T-cells, cytoplasmic 2 isoform X1 [K17332]
  NFATC3 (129075257): nuclear factor of activated T-cells, cytoplasmic 3 isoform X1 [K17333]
  PRKCB (129076731): protein kinase C beta type isoform X1 [K19662; EC 2.7.11.13]
  BANK1 (129085324): B-cell scaffold protein with ankyrin repeats [K26239]
